Secondary bile acid biosynthesis - Mycolicibacter sinensis
KEGG pathway mjd00121
Organism: Mycolicibacter sinensis (Prokaryotes > Bacteria > Actinomycetota > Mycolicibacter)
Projected from a reference pathway through KEGG orthologs, so not all of it need apply to this organism.
Class: Metabolism > Lipid metabolism

The secondary bile acids are derived from the primary bile acids by the enzymatic action of intestinal bacteria through the process of deconjugation and dehydroxylation. The secondary bile acids in humans include deoxycholic acid and lithocholic acid, formed from the 7alpha-dehydroxylation of cholic acid and chenodeoxycholic acid, respectively.

## Genes
- JDM601_0876: short-chain type dehydrogenase/reductase [K00076; EC 1.1.1.159]
